EMBL GEMs Prochlorothrix hollandica PCC 9006 CALU 1027: Murein Biosynthesis
Organism: Prochlorothrix hollandica PCC 9006 CALU 1027
11 reactions and 5 genes.
The model file names no subsystems; reactions are grouped by the subsystem or pathway that their identifiers have in BiGG, VMH, KEGG or MetaCyc, so a group may be only a fragment of its pathway.

reaction | equation | compartment | EC | gene rule | PMID
MDDCP5pp: Murein D,D-carboxypeptidase (murein5p3p) (periplasm) | H2O + Two linked disacharide pentapeptide and tripeptide murein units (uncrosslinked, middle of chain) => D-Alanine + Two linked disacharide tetrapeptide and tripeptide murein units (uncrosslinked, middle of chain) | periplasm | 3.4.16.4 | WP_017714025.1 or WP_081599455.1 | -
MPTG: Murein polymerizing transglycosylase | 2 Undecaprenyl-diphospho-N-acetylmuramoyl-(N-acetylglucosamine)-L-ala-D-glu-meso-2,6-diaminopimeloyl-D-ala-D-ala [cytosol] => 2 H+ [cytosol] + 2 Undecaprenyl diphosphate [cytosol] + Two linked disacharide pentapeptide murein units (uncrosslinked, middle of chain) [periplasm] | several | - | WP_017712732.1 or WP_017712812.1 | -
MCTP1App: Murein crosslinking transpeptidase 1A:(A2pm->D-ala) (periplasm) | Two linked disacharide pentapeptide murein units (uncrosslinked, middle of chain) => D-Alanine + Two disacharide linked murein units, pentapeptide crosslinked tetrapeptide (A2pm->D-ala) (middle of chain) | periplasm | - | WP_017713322.1 | -
MDDCP1pp: Murein D,D-carboxypeptidase (murein5px4p) (periplasm) | H2O + Two disacharide linked murein units, pentapeptide crosslinked tetrapeptide (A2pm->D-ala) (middle of chain) => D-Alanine + Two disacharide linked murein units, tetrapeptide corsslinked tetrapeptide (A2pm->D-ala) (middle of chain) | periplasm | 3.4.16.4 | WP_017714025.1 or WP_081599455.1 | -
MCTP1Bpp: Murein crosslinking transpeptidase 1B:(A2pm->A2pm) (periplasm) | Two linked disacharide pentapeptide murein units (uncrosslinked, middle of chain) => D-Alanyl-D-alanine + Two disacharide linked murein units, pentapeptide corsslinked tripeptide (A2pm->A2pm) (middle of chain) | periplasm | - | WP_017713322.1 | -
MLDCP3App: Murein L,D-carboxypeptidase (murein5px3p) (periplasm) | H2O + Two disacharide linked murein units, pentapeptide corsslinked tripeptide (A2pm->A2pm) (middle of chain) => D-Alanyl-D-alanine + Two disacharide linked murein units, tripeptide crosslinked tripeptide (A2pm->A2pm) (middle of chain) | periplasm | 3.4.17.13 | - | -
MDDCP3pp: Murein D,D-carboxypeptidase (murein5p5p) (periplasm) | H2O + Two linked disacharide pentapeptide murein units (uncrosslinked, middle of chain) => D-Alanine + Two linked disacharide pentapeptide and tetrapeptide murein units (uncrosslinked, middle of chain) | periplasm | 3.4.16.4 | WP_017714025.1 or WP_081599455.1 | -
MDDCP4pp: Murein D,D-carboxypeptidase (murein5p4p) (periplasm) | H2O + Two linked disacharide pentapeptide and tetrapeptide murein units (uncrosslinked, middle of chain) => D-Alanine + Two linked disacharide tetrapeptide murein units (uncrosslinked, middle of chain) | periplasm | 3.4.16.4 | WP_017714025.1 or WP_081599455.1 | -
MPTG2: Murein polymerizing transglycosylase 2 (three linked units) | Undecaprenyl-diphospho-N-acetylmuramoyl-(N-acetylglucosamine)-L-ala-D-glu-meso-2,6-diaminopimeloyl-D-ala-D-ala [cytosol] + Two linked disacharide pentapeptide murein units (uncrosslinked, middle of chain) [periplasm] => H+ [cytosol] + Undecaprenyl diphosphate [cytosol] + Three linked disacharide pentapeptide murein units (uncrosslinked, middle of chain) [periplasm] | several | - | WP_017712812.1 | -
MCTP2App: Murein crosslinking transpeptidase 1A:(A2pm->D-ala) (periplasm) | Three linked disacharide pentapeptide murein units (uncrosslinked, middle of chain) => 2 D-Alanine + Three disacharide linked murein units (pentapeptide crosslinked tetrapeptide (A2pm->D-ala) tetrapeptide corsslinked tetrapeptide (A2pm->D-ala)) (middle of chain) | periplasm | - | WP_017713322.1 | -
MDDCP2pp: Murein D,D-carboxypeptidase (murein5px4px4p) (periplasm) | H2O + Three disacharide linked murein units (pentapeptide crosslinked tetrapeptide (A2pm->D-ala) tetrapeptide corsslinked tetrapeptide (A2pm->D-ala)) (middle of chain) => D-Alanine + Three disacharide linked murein units (tetrapeptide crosslinked tetrapeptide (A2pm->D-ala) & tetrapeptide corsslinked tetrapeptide (A2pm->D-ala)) (middle of chain) | periplasm | 3.4.16.4 | WP_017714025.1 or WP_081599455.1 | -